Aliivibrio_finisterrensis_MAG_02_testmultiplegenomes (TheMEMOLab/SalmonMicrobialGenomeAtlas_SMGA): Galactose metabolism
Organism: Aliivibrio finisterrensis
9 reactions and 20 genes.
The model file names no subsystems; reactions are grouped by the subsystem or pathway that their identifiers have in BiGG, VMH, KEGG or MetaCyc, so a group may be only a fragment of its pathway.

- UDPglucose <-> UDPgalactose in the cytosol. UDP glucose 4 epimerase (EC 5.1.3.2), encoded by Aliivibrio_finisterrensis_MAG_02__testmultiplegenomes.RAST.CDS.940 or Aliivibrio_finisterrensis_MAG_02__testmultiplegenomes.RAST.CDS.684 or Aliivibrio_finisterrensis_MAG_02__testmultiplegenomes.RAST.CDS.1332 or Aliivibrio_finisterrensis_MAG_02__testmultiplegenomes.RAST.CDS.1364 or Aliivibrio_finisterrensis_MAG_02__testmultiplegenomes.RAST.CDS.1327 or Aliivibrio_finisterrensis_MAG_02__testmultiplegenomes.RAST.CDS.685 or Aliivibrio_finisterrensis_MAG_02__testmultiplegenomes.RAST.CDS.447 or Aliivibrio_finisterrensis_MAG_02__testmultiplegenomes.RAST.CDS.1622.
- UDPgalactose <-> UDP-D-galacto-1,4-furanose in the cytosol. UDP D galactopyranose furanomutase (EC 5.4.99.9), encoded by Aliivibrio_finisterrensis_MAG_02__testmultiplegenomes.RAST.CDS.5446 or Aliivibrio_finisterrensis_MAG_02__testmultiplegenomes.RAST.CDS.5445.
- UDPglucose + Alpha-D-Galactose 1-phosphate <-> D-Glucose 1-phosphate + UDPgalactose in the cytosol. UDP glucose alpha D galactose 1 phosphate uridylyltransferase (EC 2.7.7.12), encoded by Aliivibrio_finisterrensis_MAG_02__testmultiplegenomes.RAST.CDS.1621 or Aliivibrio_finisterrensis_MAG_02__testmultiplegenomes.RAST.CDS.3484.
- H2O + Sucrose -> D-Glucose + D-Fructose in the cytosol. sucrose glucohydrolase (EC 3.2.1.10, 3.2.1.20, 3.2.1.48), encoded by Aliivibrio_finisterrensis_MAG_02__testmultiplegenomes.RAST.CDS.3287.
- ATP + D-Galactose -> H+ + ADP + Alpha-D-Galactose 1-phosphate in the cytosol. ATP D galactose 1 phosphotransferase (EC 2.7.1.6), encoded by Aliivibrio_finisterrensis_MAG_02__testmultiplegenomes.RAST.CDS.3483.
- UTP + Alpha-D-Galactose 1-phosphate -> Diphosphate + UDPgalactose in the cytosol. UTP alpha D galactose 1 phosphate uridylyltransferase (EC 2.7.7.10), encoded by Aliivibrio_finisterrensis_MAG_02__testmultiplegenomes.RAST.CDS.1621 or Aliivibrio_finisterrensis_MAG_02__testmultiplegenomes.RAST.CDS.3484.
- ATP + D-Tagatose 6-phosphate <-> H+ + ADP + D-Tagatose 1,6-biphosphate in the cytosol. ATP D tagatose 6 phosphate 1 phosphotransferase (EC 2.7.1.11, 2.7.1.144, 2.7.1.56), encoded by Aliivibrio_finisterrensis_MAG_02__testmultiplegenomes.RAST.CDS.1915.
- H2O + N Acetyl D galactosamine 6 phosphate C8H16NO9P <-> Acetate + D Galactosamine 6 phosphate C6H14NO8P in the cytosol. N acetyl D galactosamine 6 phosphate amidohydrolase (EC 3.5.1.25), encoded by Aliivibrio_finisterrensis_MAG_02__testmultiplegenomes.RAST.CDS.2615 or Aliivibrio_finisterrensis_MAG_02__testmultiplegenomes.RAST.CDS.4171 or Aliivibrio_finisterrensis_MAG_02__testmultiplegenomes.RAST.CDS.205 or Aliivibrio_finisterrensis_MAG_02__testmultiplegenomes.RAST.CDS.4685.
- nprsphis + Galactitol <-> Galactitol 1-phosphate + phis in the cytosol. Protein Npai phosphohistidine sugar Npai phosphotransferase (EC 2.7.1.69), encoded by Aliivibrio_finisterrensis_MAG_02__testmultiplegenomes.RAST.CDS.4549.

Genes: Aliivibrio_finisterrensis_MAG_02__testmultiplegenomes.RAST.CDS.940, Aliivibrio_finisterrensis_MAG_02__testmultiplegenomes.RAST.CDS.684, Aliivibrio_finisterrensis_MAG_02__testmultiplegenomes.RAST.CDS.1332, Aliivibrio_finisterrensis_MAG_02__testmultiplegenomes.RAST.CDS.1364, Aliivibrio_finisterrensis_MAG_02__testmultiplegenomes.RAST.CDS.1327, Aliivibrio_finisterrensis_MAG_02__testmultiplegenomes.RAST.CDS.685, Aliivibrio_finisterrensis_MAG_02__testmultiplegenomes.RAST.CDS.447, Aliivibrio_finisterrensis_MAG_02__testmultiplegenomes.RAST.CDS.1622, Aliivibrio_finisterrensis_MAG_02__testmultiplegenomes.RAST.CDS.1621, Aliivibrio_finisterrensis_MAG_02__testmultiplegenomes.RAST.CDS.3484, Aliivibrio_finisterrensis_MAG_02__testmultiplegenomes.RAST.CDS.5446, Aliivibrio_finisterrensis_MAG_02__testmultiplegenomes.RAST.CDS.5445, Aliivibrio_finisterrensis_MAG_02__testmultiplegenomes.RAST.CDS.3287, Aliivibrio_finisterrensis_MAG_02__testmultiplegenomes.RAST.CDS.3483, Aliivibrio_finisterrensis_MAG_02__testmultiplegenomes.RAST.CDS.1915, Aliivibrio_finisterrensis_MAG_02__testmultiplegenomes.RAST.CDS.2615, Aliivibrio_finisterrensis_MAG_02__testmultiplegenomes.RAST.CDS.4171, Aliivibrio_finisterrensis_MAG_02__testmultiplegenomes.RAST.CDS.205, Aliivibrio_finisterrensis_MAG_02__testmultiplegenomes.RAST.CDS.4685, Aliivibrio_finisterrensis_MAG_02__testmultiplegenomes.RAST.CDS.4549